Organism: Coffea canephora
Source: MapMan bin assignment (PLAZA 5.0)

Genes assigned to this bin (5):
Cc02_g10990, Cc04_g03390, Cc06_g09590, Cc07_g12700, Cc09_g06710

MapMan bin: Vesicle trafficking > post-Golgi trafficking > vesicle tethering > RAB-GTPase activities > F-class RAB GTPase
Identifier: 22.3.4.1.6
Parent bin: Vesicle trafficking > post-Golgi trafficking > vesicle tethering > RAB-GTPase activities
